# Coenzyme metabolism > biotin biosynthesis > bifunctional diaminopelargonic acid (DAPA) aminotransferase and dethiobiotin synthetase

Organism: Physcomitrium patens
Source: MapMan bin assignment (PLAZA 5.0)

Genes assigned to this bin (1):
- LOC112294585 (bifunctional dethiobiotin synthetase/7,8-diamino-pelargonic acid aminotransferase, mitochondrial)

Identifier: 7.6.2
Parent bin: Coenzyme metabolism > biotin biosynthesis
